Chlorophyll a biosynthesis II

Organism: Fragaria vesca
Source: Plant Reactome R-FVE-1119605; GO: chlorophyll biosynthetic process (GO:0015995)

Inferred computationally, by protein orthology, from the curated rice pathway; names of forms and residue numbers follow that pathway's proteins.

Parent pathway: Cofactor biosyntheses

Steps in order:

1. geranylgeranyl-chlorophyll a+NADPH->dihydrogeranylgeranyl-chlorophyll a+NADP+
Equation: geranylgeranyl-chlorophyll a + NADPH → dihydrogeranylgeranyl-chlorophyll a + NADP+
Takes place in: plastid stroma
Enzyme or catalyst: Homologues of geranylgeranyl reductase (LOC_OS02G51080.1)
Where:
  Homologues of geranylgeranyl reductase (LOC_OS02G51080.1) = any of mrna23597.1-v1.0-hybrid, mrna26018.1-v1.0-hybrid
Next: step 2

2. dihydrogeranylgeranyl-chlorophyll a+NADPH->tetrahydrogeranylgeranyl-chlorophyll a+NADP+
Equation: dihydrogeranylgeranyl-chlorophyll a + NADPH → tetrahydrogeranylgeranyl-chlorophyll a + NADP+
Takes place in: plastid stroma
Enzyme or catalyst: Homologues of geranylgeranyl reductase (LOC_OS02G51080.1)
Next: step 3

3. tetrahydrogeranylgeranyl-chlorophyll a+NADPH->chlorophyll a+NADP+
Equation: tetrahydrogeranylgeranyl-chlorophyll a + NADPH → chlorophyll a + NADP+
Takes place in: plastid stroma
Enzyme or catalyst: Homologues of geranylgeranyl reductase (LOC_OS02G51080.1)

Participating genes (2): mrna23597.1-v1.0-hybrid, mrna26018.1-v1.0-hybrid